EMBL GEMs Aquaspirillum serpens DSM 68: Arginine and proline metabolism
Organism: Aquaspirillum serpens DSM 68
32 reactions and 30 genes.
The model file names no subsystems; reactions are grouped by the subsystem or pathway that their identifiers have in BiGG, VMH, KEGG or MetaCyc, so a group may be only a fragment of its pathway.

reaction | equation | compartment | EC | gene rule | PMID
Acetylornithine deacetylase | N2-Acetyl-L-ornithine + H2O => Acetate + Ornithine | cytosol | 3.5.1.16 | WP_027405324.1 | -
Ornithine carbamoyltransferase | Carbamoyl phosphate + Ornithine <=> L-Citrulline + H+ + Phosphate | cytosol | 2.1.3.3 | WP_022653037.1 | -
Argininosuccinate synthase | L-Aspartate + ATP + L-Citrulline => AMP + N(omega)-(L-Arginino)succinate + H+ + Diphosphate | cytosol | 6.3.4.5 | WP_022653038.1 | -
Argininosuccinate lyase | N(omega)-(L-Arginino)succinate <=> L-Arginine + Fumarate | cytosol | 4.3.2.1 | WP_022653845.1 | -
Arginine decarboxylase | L-Arginine + H+ => Agmatine + CO2 | cytosol | 4.1.1.19 | WP_022653036.1 or WP_022653890.1 or WP_022653989.1 | -
Agmatinase | Agmatine + H2O => Putrescine + Urea | cytosol | 3.5.3.11 | WP_022653323.1 | -
Putrescine Transaminase | 2-Oxoglutarate + Putrescine => 4-Aminobutanal + L-Glutamate | cytosol | 2.6.1.82 | - | -
N-acetylglutamate synthase | Acetyl-CoA + L-Glutamate => N-Acetyl-L-glutamate + CoA + H+ | cytosol | 2.3.1.1 | WP_022654293.1 or WP_022654371.1 | -
Acetylglutamate kinase | N-Acetyl-L-glutamate + ATP => N-Acetyl-L-glutamyl 5-phosphate + ADP | cytosol | 2.7.2.8 | WP_022653725.1 | -
N-acetyl-g-glutamyl-phosphate reductase | N-Acetyl-L-glutamate 5-semialdehyde + NADP+ + Phosphate <=> N-Acetyl-L-glutamyl 5-phosphate + H+ + NADPH | cytosol | 1.2.1.38 | WP_022653467.1 | -
Glutamate 5-kinase | ATP + L-Glutamate => ADP + L-Glutamate 5-phosphate | cytosol | 2.7.2.11 | WP_022654282.1 | -
Glutamate-5-semialdehyde dehydrogenase | L-Glutamate 5-phosphate + H+ + NADPH => L-Glutamate 5-semialdehyde + NADP+ + Phosphate | cytosol | 1.2.1.41 | WP_022653320.1 | -
L-glutamate 5-semialdehyde dehydratase (spontaneous) | L-Glutamate 5-semialdehyde => 1-Pyrroline-5-carboxylate + H+ + H2O | cytosol | - | none (spontaneous) | -
1-pyrroline-5-carboxylate dehydrogenase | 1-Pyrroline-5-carboxylate + 2 H2O + NAD+ => L-Glutamate + H+ + NADH | cytosol | 1.5.1.12 | WP_022653950.1 | -
Pyrroline-5-carboxylate reductase | 1-Pyrroline-5-carboxylate + 2 H+ + NADPH => NADP+ + L-Proline | cytosol | 1.5.1.2 | WP_022653635.1 | -
Proline dehydrogenase | FAD + L-Proline => 1-Pyrroline-5-carboxylate + FADH2 + H+ | cytosol | 1.5.99.8 | WP_022653950.1 | -
L Arginine pyruvate transaminase | L-Arginine + Pyruvate <=> L-Alanine + 2-Oxoarginine | cytosol | 2.6.1.84 | WP_022652864.1 | -
Oxoarginine decarboxylase | H+ + 2-Oxoarginine => CO2 + 4-Guanidinobutanal | cytosol | 4.1.1.75 | - | -
4 Guanidinobutanoate | H2O + NAD+ + 4-Guanidinobutanal => 2 H+ + NADH + 4 Guanidinobutanoate | cytosol | 1.2.1.54 | WP_022653480.1 | -
4-Guanidinobutanoate amidinohydrolase | H2O + 4 Guanidinobutanoate => 4-Aminobutanoate + Urea | cytosol | 3.5.3.7 | - | -
4-aminobutyrate transaminase | 4-Aminobutanoate + 2-Oxoglutarate => L-Glutamate + Succinic semialdehyde | cytosol | 2.6.1.19 | WP_022653552.1 | -
Succinate-semialdehyde dehydrogenase (NAD) | H2O + NAD+ + Succinic semialdehyde => 2 H+ + NADH + Succinate | cytosol | 1.2.1.24 | WP_022653553.1 or WP_027405347.1 | -
Succinate-semialdehyde dehydrogenase (NADP) | H2O + NADP+ + Succinic semialdehyde => 2 H+ + NADPH + Succinate | cytosol | 1.2.1.79 | WP_022653553.1 or WP_027405347.1 | -
Arginine succinyltransferase | L-Arginine + Succinyl-CoA => CoA + H+ + N2-Succinyl-L-arginine | cytosol | 2.3.1.109 | WP_022652545.1 or WP_052165444.1 or (WP_052165444.1 and WP_081642776.1) | -
Succinylarginine dihydrolase | 2 H+ + 2 H2O + N2-Succinyl-L-arginine => CO2 + 2 Ammonium + N2-Succinyl-L-ornithine | cytosol | 3.5.3.23 | WP_022653213.1 | -
Succinylornithine transaminase | 2-Oxoglutarate + N2-Succinyl-L-ornithine => L-Glutamate + N2-Succinyl-L-glutamate 5-semialdehyde | cytosol | 2.6.1.81 | WP_022653213.1 | -
Succinylglutamic semialdehyde dehydrogenase | H2O + NAD+ + N2-Succinyl-L-glutamate 5-semialdehyde => 2 H+ + NADH + N2-Succinyl-L-glutamate | cytosol | 1.2.1.71 | WP_022653964.1 | -
Succinylglutamate desuccinylase | H2O + N2-Succinyl-L-glutamate => L-Glutamate + Succinate | cytosol | 3.5.1.96 | - | -
Ornithine Decarboxylase | H+ + Ornithine => CO2 + Putrescine | cytosol | 4.1.1.17 | WP_022653036.1 | -
Aminopeptidase (pro-gly) | H2O + L-Prolinylglycine => Glycine + L-Proline | cytosol | - | WP_022653107.1 or WP_022653981.1 | -
Carbamoyl-phosphate synthase (glutamine-hydrolysing) | 2 ATP + L-Glutamine + H2O + Bicarbonate => 2 ADP + Carbamoyl phosphate + L-Glutamate + 2 H+ + Phosphate | cytosol | 6.3.5.5 | WP_022652918.1 or WP_022652920.1 or (WP_022652918.1 and WP_022652920.1) | -
N-acetylornithine deacetylase | N-Acetyl-L-glutamate 5-semialdehyde + H2O => Acetate + L-Glutamate 5-semialdehyde | cytosol | - | WP_027405324.1 | -